Organism: Capsicum annuum
Source: CannuumCyc enzyme list, placed on PMN pathways by enzyme name (computationally predicted pathway/genome database)

Reactions in order:
1. H+ + L-serine => ethanolamine + CO2 (EC 4.1.1)
   no enzyme is linked to this step in the database
2. ethanolamine + ATP => H+ + O-phosphoethanolamine + ADP (EC 2.7.1.82)
   enzyme: ethanolamine kinase, encoded by CA12g11710, CA00g54050, CA02g00550
3. H+ + O-phosphoethanolamine + CTP => CDP-ethanolamine + diphosphate (EC 2.7.7.14)
   enzyme: ethanolamine-phosphate cytidylyltransferase, encoded by CA07g08940
4. a 1,2-diacyl-sn-glycerol + CDP-ethanolamine => a phosphatidylethanolamine + CMP + H+ (EC 2.7.8.1)
   enzyme: 1,2-diacyl-sn-glycerol ethanolaminephosphotransferase, encoded by CA11g02160

Genes (5): CA12g11710, CA00g54050, CA02g00550, CA07g08940, CA11g02160

This is the pathway phosphatidylethanolamine biosynthesis II

Identifier: PWY4FS-6
Synonyms: Kennedy pathway
Pathway class: Phosphatidylethanolamine Biosynthesis
Evidence in the reference record: computational

Summary (from the reference record of this pathway):
Phospholipids are the major structural components of biological membranes in plants, animals, and yeasts. In plants, phospholipids predominate extra-chloroplast membranes including the plasma membrane, mitochondria membrane, endoplasmic reticulum, and microsomal membrane, with phosphatidylcholine and phosphatidylethanolamine being the major constituents. Phospholipids are mostly synthesized in the endoplasmic reticulum membrane. Once synthesized, they are transported to other phospholipid containing membranes. There are at least three different pathways contribute to phosphatidylethanolamine biosynthesis, the decarboxylation pathway (phosphatidylserine and phosphatidylethanolamine biosynthesis I), the phosphoethanolamine transfer pathway (depicted here), and the base (head group) exchange reaction (a phosphatidylethanolamine + L-serine <=> a phosphatidylserine + ethanolamine). The phosphoethanolamine transfer pathway (this one) is believed to be the major pathway in phosphatidylserine biosynthesis.
